Pathway: Benzoate degradation - Polynucleobacter antarcticus
KEGG pathway pani00362
Organism: Polynucleobacter antarcticus (Prokaryotes > Bacteria > Betaproteobacteria > Polynucleobacter)
The steps and any description are KEGG's general ones. This genome's genes are matched to them by orthology.
Only part of this genome's gene assignments is listed here.
Class: Metabolism > Xenobiotics biodegradation and metabolism

[Reactions]
- 2-Oxo-2,3-dihydrofuran-5-acetate => 3-Oxoadipate. 2-Oxo-2,3-dihydrofuran-5-acetate + H2O <=> 3-Oxoadipate (R02991, EC 3.1.1.24). Catalysed by 3-oxoadipate enol-lactonase: pcaD (DCO16_03560).
- Cyclohexane-1-carboxylate => trans-4-Hydroxycyclohexanecarboxylate. Cyclohexane-1-carboxylate + 2 Reduced ferredoxin + Oxygen + 2 H+ <=> trans-4-Hydroxycyclohexanecarboxylate + 2 Oxidized ferredoxin + H2O (R13327, EC 1.14.15.40). Catalysed by ferredoxin, 2Fe-2S: fdx (DCO16_07950).
- 2-Carboxy-2,5-dihydro-5-oxofuran-2-acetate <=> 2-Oxo-2,3-dihydrofuran-5-acetate. 2-Carboxy-2,5-dihydro-5-oxofuran-2-acetate <=> 2-Oxo-2,3-dihydrofuran-5-acetate + CO2 (R03470, EC 4.1.1.44). Catalysed by 4-carboxymuconolactone decarboxylase: pcaC (DCO16_06590).
- Crotonoyl-CoA => (S)-3-Hydroxybutanoyl-CoA. (S)-3-Hydroxybutanoyl-CoA <=> Crotonoyl-CoA + H2O (R03026, EC 4.2.1.17). Catalysed by enoyl-CoA hydratase: DCO16_00790.
- (S)-3-Hydroxybutanoyl-CoA => Acetoacetyl-CoA. (S)-3-Hydroxybutanoyl-CoA + NADP+ <=> Acetoacetyl-CoA + NADPH + H+ (R01976, EC 1.1.1.157). Catalysed by 3-hydroxybutyryl-CoA dehydrogenase: DCO16_05085, DCO16_08660.
- Acetoacetyl-CoA => Acetyl-CoA. 2 Acetyl-CoA <=> CoA + Acetoacetyl-CoA (R00238, EC 2.3.1.9). Catalysed by acetyl-CoA C-acetyltransferase: DCO16_05725.
